Pathway: Glycerophospholipid metabolism - Cyclonatronum proteinivorum
KEGG pathway cprv00564
Organism: Cyclonatronum proteinivorum (Prokaryotes > Bacteria > Balneolota > Cyclonatronum)
Genes are placed on KEGG's reference pathway by orthology. The organism may not use every step.
Class: Metabolism > Lipid metabolism

[Phosphatidylcholine (PC) biosynthesis, PE => PC (module M00091, complete in this genome)]
1. Phosphatidylethanolamine => Phosphatidyl-N-methylethanolamine. S-Adenosyl-L-methionine + Phosphatidylethanolamine <=> S-Adenosyl-L-homocysteine + Phosphatidyl-N-methylethanolamine (R02056, EC 2.1.1.17). Catalysed by phosphatidylethanolamine/phosphatidyl-N-methylethanolamine N-methyltransferase: CYPRO_0349.
2. Phosphatidyl-N-methylethanolamine => Phosphatidyl-N-dimethylethanolamine. S-Adenosyl-L-methionine + Phosphatidyl-N-methylethanolamine <=> S-Adenosyl-L-homocysteine + Phosphatidyl-N-dimethylethanolamine (R03424, EC 2.1.1.71). Catalysed by phosphatidylethanolamine/phosphatidyl-N-methylethanolamine N-methyltransferase: CYPRO_0349.
3. Phosphatidyl-N-dimethylethanolamine => Phosphatidylcholine. S-Adenosyl-L-methionine + Phosphatidyl-N-dimethylethanolamine <=> S-Adenosyl-L-homocysteine + Phosphatidylcholine (R01320, EC 2.1.1.71). Catalysed by phosphatidylethanolamine/phosphatidyl-N-methylethanolamine N-methyltransferase: CYPRO_0349.

[Phosphatidylethanolamine (PE) biosynthesis, PA => PS => PE (module M00093, complete in this genome)]
1. Phosphatidate => CDP-diacylglycerol. CTP + Phosphatidate <=> Diphosphate + CDP-diacylglycerol (R01799, EC 2.7.7.41). Catalysed by phosphatidate cytidylyltransferase: CYPRO_1529.
2. CDP-diacylglycerol => Phosphatidylserine. CDP-diacylglycerol + L-Serine <=> CMP + Phosphatidylserine (R01800, EC 2.7.8.8). Catalysed by CDP-diacylglycerol---serine O-phosphatidyltransferase: CYPRO_1803.
3. Phosphatidylserine => Phosphatidylethanolamine. Phosphatidylserine <=> Phosphatidylethanolamine + CO2 (R02055, EC 4.1.1.65). Catalysed by phosphatidylserine decarboxylase: CYPRO_1802.

[Further reactions]
* sn-Glycero-3-phosphocholine => sn-Glycerol 3-phosphate + Choline. sn-Glycero-3-phosphocholine + H2O <=> Choline + sn-Glycerol 3-phosphate (R01030, EC 3.1.4.46). Catalysed by glycerophosphoryl diester phosphodiesterase: CYPRO_2728.
* sn-Glycerol 3-phosphate <=> Glycerone phosphate. sn-Glycerol 3-phosphate + NAD+ <=> Glycerone phosphate + NADH + H+ (R00842, EC 1.1.1.94). Catalysed by glycerol-3-phosphate dehydrogenase (NAD(P)+): CYPRO_0361.
* 1-Acyl-sn-glycerol 3-phosphate => Phosphatidate. Phosphatidate + CoA <=> 1-Acyl-sn-glycerol 3-phosphate + Acyl-CoA (R02241, EC 2.3.1.51). Catalysed by 1-acyl-sn-glycerol-3-phosphate acyltransferase: CYPRO_2095.
* sn-Glycerol 3-phosphate <=> Glycerone phosphate. sn-Glycerol 3-phosphate + NADP+ <=> Glycerone phosphate + NADPH + H+ (R00844, EC 1.1.1.94). Catalysed by glycerol-3-phosphate dehydrogenase (NAD(P)+): CYPRO_0361.
* sn-Glycerol 3-phosphate <=> Glycerone phosphate. sn-Glycerol 3-phosphate + FAD <=> Glycerone phosphate + FADH2 (R00848, EC 1.1.5.3). Catalysed by glycerol-3-phosphate dehydrogenase: CYPRO_3036.
* sn-Glycerol 3-phosphate => 1-Acyl-sn-glycerol 3-phosphate. Acyl phosphate + sn-Glycerol 3-phosphate <=> 1-Acyl-sn-glycerol 3-phosphate + Orthophosphate (R12241, EC 2.3.1.275). Catalysed by acyl phosphate:glycerol-3-phosphate acyltransferase: CYPRO_0362.
* sn-Glycero-3-phosphoethanolamine => Ethanolamine + sn-Glycerol 3-phosphate. sn-Glycero-3-phosphoethanolamine + H2O <=> Ethanolamine + sn-Glycerol 3-phosphate (R01470, EC 3.1.4.46). Catalysed by glycerophosphoryl diester phosphodiesterase: CYPRO_2728.
* CDP-diacylglycerol => Phosphatidylglycerophosphate. CDP-diacylglycerol + sn-Glycerol 3-phosphate <=> CMP + Phosphatidylglycerophosphate (R01801, EC 2.7.8.5). Catalysed by CDP-diacylglycerol---glycerol-3-phosphate 3-phosphatidyltransferase: CYPRO_0241, CYPRO_1581.
* Phosphatidylglycerophosphate => Phosphatidylglycerol. Phosphatidylglycerophosphate + H2O <=> Phosphatidylglycerol + Orthophosphate (R02029, EC 3.1.3.27). Catalysed by phosphatidylglycerophosphatase A: CYPRO_1580.
* CDP-diacylglycerol + Phosphatidylglycerol => Cardiolipin. Phosphatidylglycerol + CDP-diacylglycerol <=> Cardiolipin + CMP (R02030, EC 2.7.8.41). Catalysed by cardiolipin synthase (CMP-forming): CYPRO_2755.

[Modules complete in this genome]
* Phosphatidylcholine (PC) biosynthesis, PE => PC (M00091)
* Phosphatidylethanolamine (PE) biosynthesis, PA => PS => PE (M00093)
